# Chromatin organisation > post-translational histone modification > PRC1 bifunctional histone ubiquitination and methylation reader complex > associated factors > regulatory protein (VAL)

Organism: Aquilegia oxysepala
Source: MapMan bin assignment (PLAZA 5.0)

Genes assigned to this bin (3):
- Aqoxy1G02751
- Aqoxy4G01407
- Aqoxy4G02421

Identifier: 12.3.6.2.3
Parent bin: Chromatin organisation > post-translational histone modification > PRC1 bifunctional histone ubiquitination and methylation reader complex > associated factors
